Organism: Fragaria vesca

Inferred computationally, by protein orthology, from the curated rice pathway; names of forms and residue numbers follow that pathway's proteins.

Steps in order:

1. Methionine adenosyltransferase
Inputs: L-Met + ATP + H2O
Outputs: AdoMet + Pi + PPi
Takes place in: cytosol
Enzyme or catalyst: Homologues of S-adenosylmethionine synthetase (LOC_OS05G04510.1), methionine adenosyltransferase activity (EC 2.5.1.6)
Where:
  L-Met = L-methionine zwitterion
  AdoMet = S-adenosyl-L-methionine zwitterion
  Homologues of S-adenosylmethionine synthetase (LOC_OS05G04510.1) = any of mrna24556.1-v1.0-hybrid, mrna13617.1-v1.0-hybrid, mrna22974.1-v1.0-hybrid, mrna22927.1-v1.0-hybrid
Follows, from another pathway: 5-methyltetrahydropteroyltriglutamate--homocysteine S-methyltransferase
Leads to: step 2

2. 1-aminocyclopropane-1-carboxylate synthase
Inputs: AdoMet
Outputs: 5'-methylthioadenosine + 1-aminocyclopropane-1-carboxylate
Takes place in: cytosol
Enzyme or catalyst: aminocyclopropane carboxylate synthetase, 1-aminocyclopropane-1-carboxylate synthase activity (EC 4.4.1.14)
Where:
  5'-methylthioadenosine = 5'-S-methyl-5'-thioadenosine
  1-aminocyclopropane-1-carboxylate = 1-aminocyclopropanecarboxylic acid
  aminocyclopropane carboxylate synthetase = any of Homologues of aminocyclopropane carboxylate synthase (LOC_OS04G48850.1), Homologues of aminocyclopropane carboxylase synthase (LOC_OS05G10780.1), Homologues of aminocyclopropane carboxylase synthase (LOC_OS03G51740.1)
  Homologues of aminocyclopropane carboxylate synthase (LOC_OS04G48850.1) = any of mrna19023.1-v1.0-hybrid, mrna31839.1-v1.0-hybrid
  Homologues of aminocyclopropane carboxylase synthase (LOC_OS05G10780.1) = any of mrna11392.1-v1.0-hybrid, mrna11391.1-v1.0-hybrid
  Homologues of aminocyclopropane carboxylase synthase (LOC_OS03G51740.1) = any of mrna05580.1-v1.0-hybrid, mrna02640.1-v1.0-hybrid, mrna30630.1-v1.0-hybrid, mrna30682.1-v1.0-hybrid
Leads to: step 3
Leads on, in another pathway, to: 1-aminocyclopropane-1-carboxylate oxidase

3. Methylthioadenosine nucleosidase
Inputs: 5'-methylthioadenosine + H2O
Outputs: 5-methylthioribose + Ade
Takes place in: cytosol
Enzyme or catalyst: mrna07372.1-v1.0-hybrid, methylthioadenosine nucleosidase activity (EC 3.2.2.16)
Where:
  5-methylthioribose = S-methyl-5-thio-D-ribose
  Ade = adenine
Leads to: step 4

4. 5-methylthioribose kinase
Inputs: ATP + 5-methylthioribose
Outputs: ADP + 5-methylthioribose-1-phosphate
Takes place in: cytosol
Enzyme or catalyst: mrna26251.1-v1.0-hybrid, S-methyl-5-thioribose kinase activity (EC 2.7.1.100)
Where:
  5-methylthioribose-1-phosphate = S-methyl-5-thio-alpha-D-ribose 1-phosphate
Leads to: step 5

5. 5-methylthioribose-1-phosphate isomerase
Inputs: 5-methylthioribose-1-phosphate
Outputs: 5-methylthioribulose-1-phosphate
Takes place in: cytosol
Enzyme or catalyst: mrna12526.1-v1.0-hybrid, S-methyl-5-thioribose-1-phosphate isomerase activity (EC 5.3.1.23)
Where:
  5-methylthioribulose-1-phosphate = S-methyl-5-thio-D-ribulose 1-phosphate

Participating genes (15): mrna02640.1-v1.0-hybrid, mrna05580.1-v1.0-hybrid, mrna07372.1-v1.0-hybrid, mrna11391.1-v1.0-hybrid, mrna11392.1-v1.0-hybrid, mrna12526.1-v1.0-hybrid, mrna13617.1-v1.0-hybrid, mrna19023.1-v1.0-hybrid, mrna22927.1-v1.0-hybrid, mrna22974.1-v1.0-hybrid, mrna24556.1-v1.0-hybrid, mrna26251.1-v1.0-hybrid, mrna30630.1-v1.0-hybrid, mrna30682.1-v1.0-hybrid, mrna31839.1-v1.0-hybrid

These steps make up the pathway: Methionine salvage pathway
Plant Reactome R-FVE-1119624; GO: L-methionine salvage (GO:0071267)

Part of: Amino acid metabolism